Alanine, aspartate and glutamate metabolism - Allobosea vestrisii
KEGG pathway bves00250
Organism: Allobosea vestrisii (Prokaryotes > Bacteria > Alphaproteobacteria > Allobosea)
Genes are placed on KEGG's reference pathway by orthology. The organism may not use every step.
Class: Metabolism > Amino acid metabolism

[GABA (gamma-Aminobutyrate) shunt (module M00027, partly present)]
Step 1: L-Glutamate => 4-Aminobutanoate. Reaction R00261. No gene is listed for this step.
Step 2: 4-Aminobutanoate <=> Succinate semialdehyde. 4-Aminobutanoate + Pyruvate <=> Succinate semialdehyde + L-Alanine (R10178, EC 2.6.1.96). Catalysed by 4-aminobutyrate---pyruvate transaminase: QO058_11945.
Step 3: Succinate semialdehyde => Succinate. Succinate semialdehyde + NAD+ + H2O <=> Succinate + NADH + H+ (R00713, EC 1.2.1.16). Catalysed by succinate-semialdehyde dehydrogenase / glutarate-semialdehyde dehydrogenase: QO058_11760, QO058_12480, QO058_26065. Alternatively: Succinate semialdehyde + NADP+ + H2O <=> Succinate + NADPH + H+ (R00714, EC 1.2.1.16, 1.2.1.79). Catalysed by succinate-semialdehyde dehydrogenase / glutarate-semialdehyde dehydrogenase: QO058_11760, QO058_12480, QO058_26065.

[Further reactions]
  L-Glutamate <=> Ammonia + 2-Oxoglutarate. L-Glutamate + NAD+ + H2O <=> 2-Oxoglutarate + Ammonia + NADH + H+ (R00243, EC 1.4.1.2). Catalysed by glutamate dehydrogenase: QO058_15845.
  L-Glutamate <=> Ammonia + 2-Oxoglutarate. L-Glutamate + NADP+ + H2O <=> 2-Oxoglutarate + Ammonia + NADPH + H+ (R00248, EC 1.4.1.13). Catalysed by glutamate synthase (NADPH) large chain: gltB (QO058_13135); glutamate synthase (NADPH) small chain: QO058_13140.
  L-Glutamine + 2-Oxoglutarate => L-Glutamate. 2 L-Glutamate + NADP+ <=> L-Glutamine + 2-Oxoglutarate + NADPH + H+ (R00114, EC 1.4.1.13). Catalysed by glutamate synthase (NADPH) large chain: gltB; glutamate synthase (NADPH) small chain: QO058_13140.
  L-Glutamate => L-Glutamine. ATP + L-Glutamate + Ammonia <=> ADP + Orthophosphate + L-Glutamine (R00253, EC 6.3.1.2). Catalysed by glutamine synthetase: glnA (QO058_00870), QO058_00015.
  L-Glutamine => Ammonia + L-Glutamate. L-Glutamine + H2O <=> L-Glutamate + Ammonia (R00256, EC 3.5.1.2, 6.3.5.5). Catalysed by glutaminase: QO058_28305; carbamoyl-phosphate synthase large subunit: carB (QO058_06585); phosphoribosylformylglycinamidine synthase subunit PurQ / glutaminase: purQ (QO058_15630).
  L-Glutamine => Carbamoyl phosphate. 2 ATP + L-Glutamine + HCO3- + H2O <=> 2 ADP + Orthophosphate + L-Glutamate + Carbamoyl phosphate (R00575, EC 6.3.5.5). Catalysed by carbamoyl-phosphate synthase large subunit: carB.
  L-Glutamine => D-Glucosamine 6-phosphate. L-Glutamine + D-Fructose 6-phosphate <=> L-Glutamate + D-Glucosamine 6-phosphate (R00768, EC 2.6.1.16). Catalysed by glutamine---fructose-6-phosphate transaminase (isomerizing): glmS (QO058_01710), QO058_13860.
  L-Glutamine => 5-Phosphoribosylamine. 5-Phosphoribosylamine + Diphosphate + L-Glutamate <=> L-Glutamine + 5-Phospho-alpha-D-ribose 1-diphosphate + H2O (R01072, EC 2.4.2.14). Catalysed by amidophosphoribosyltransferase: purF (QO058_00345).
  (S)-1-Pyrroline-5-carboxylate <=> L-Glutamate. (S)-1-Pyrroline-5-carboxylate + NAD+ + 2 H2O <=> L-Glutamate + NADH + H+ (R00707, EC 1.2.1.88). Catalysed by RHH-type transcriptional regulator, proline utilization regulon repressor / proline dehydrogenase / delta 1-pyrroline-5-carboxylate dehydrogenase: putA (QO058_08090).
  (S)-1-Pyrroline-5-carboxylate <=> L-Glutamate. (S)-1-Pyrroline-5-carboxylate + NADP+ + 2 H2O <=> L-Glutamate + NADPH + H+ (R00708, EC 1.2.1.88). Catalysed by RHH-type transcriptional regulator, proline utilization regulon repressor / proline dehydrogenase / delta 1-pyrroline-5-carboxylate dehydrogenase: putA.
  L-Alanine => Pyruvate. L-Alanine + Glyoxylate <=> Pyruvate + Glycine (R00369, EC 2.6.1.44). Catalysed by alanine-glyoxylate transaminase / serine-glyoxylate transaminase / serine-pyruvate transaminase: QO058_05260, QO058_21970.
  L-Aspartate <=> Oxaloacetate. L-Aspartate + 2-Oxoglutarate <=> Oxaloacetate + L-Glutamate (R00355, EC 2.6.1.1). Catalysed by aspartate aminotransferase: QO058_20790, QO058_23980.
  L-Asparagine => L-Aspartate. L-Asparagine + H2O <=> L-Aspartate + Ammonia (R00485, EC 3.5.1.1). Catalysed by L-asparaginase / beta-aspartyl-peptidase: QO058_17740.
  L-Aspartate <=> D-Aspartate (R00491, EC 5.1.1.13). Catalysed by aspartate racemase: QO058_06535.
  L-Aspartate <=> L-Asparagine. ATP + L-Aspartate + L-Glutamine + H2O <=> AMP + Diphosphate + L-Asparagine + L-Glutamate (R00578, EC 6.3.5.4). Catalysed by asparagine synthase (glutamine-hydrolysing): asnB (QO058_11275).
  L-Aspartate => N6-(1,2-Dicarboxyethyl)-AMP. GTP + IMP + L-Aspartate <=> GDP + Orthophosphate + N6-(1,2-Dicarboxyethyl)-AMP (R01135, EC 6.3.4.4). Catalysed by adenylosuccinate synthase: QO058_08215.
  N6-(1,2-Dicarboxyethyl)-AMP => Fumarate. N6-(1,2-Dicarboxyethyl)-AMP <=> Fumarate + AMP (R01083, EC 4.3.2.2). Catalysed by adenylosuccinate lyase: purB (QO058_04310).
  L-Aspartate => N-Carbamoyl-L-aspartate. Carbamoyl phosphate + L-Aspartate <=> Orthophosphate + N-Carbamoyl-L-aspartate (R01397, EC 2.1.3.2). Catalysed by aspartate carbamoyltransferase catalytic subunit: QO058_00675.
  L-Aspartate => N-(L-Arginino)succinate. ATP + L-Citrulline + L-Aspartate <=> AMP + Diphosphate + N-(L-Arginino)succinate (R01954, EC 6.3.4.5). Catalysed by argininosuccinate synthase: QO058_21175.
  N-(L-Arginino)succinate => Fumarate. N-(L-Arginino)succinate <=> Fumarate + L-Arginine (R01086, EC 4.3.2.1). Catalysed by argininosuccinate lyase: argH (QO058_07710), argH (QO058_08715), QO058_22225.

[Compounds on the reference map, across all species]
Ammonia; Pyruvate; L-Glutamate; 2-Oxoglutarate; Oxaloacetate; L-Alanine; Succinate; L-Aspartate; L-Glutamine; Fumarate; L-Asparagine; Citrate; Carbamoyl phosphate; Succinate semialdehyde; 4-Aminobutanoate; D-Glucosamine 6-phosphate; D-Aspartate; N-Carbamoyl-L-aspartate; 2-Oxoglutaramate; N-Acetyl-L-aspartate; 2-Oxosuccinamate; 5-Phosphoribosylamine; N-(L-Arginino)succinate; N6-(1,2-Dicarboxyethyl)-AMP; (S)-1-Pyrroline-5-carboxylate; N-Acetylaspartylglutamate; beta-Citryl-L-glutamate; N-Acetylaspartylglutamylglutamate

[Related pathways]
  Glycolysis / Gluconeogenesis; Citrate cycle (TCA cycle); Arginine biosynthesis; Purine metabolism; Pyrimidine metabolism; Glycine, serine and threonine metabolism; Monobactam biosynthesis; Lysine biosynthesis; Arginine and proline metabolism; Histidine metabolism; beta-Alanine metabolism; Cyanoamino acid metabolism; D-Amino acid metabolism; Glutathione metabolism; Amino sugar and nucleotide sugar metabolism; Pyruvate metabolism; Glyoxylate and dicarboxylate metabolism; Butanoate metabolism; C5-Branched dibasic acid metabolism; Nicotinate and nicotinamide metabolism; Pantothenate and CoA biosynthesis; Porphyrin metabolism; Nitrogen metabolism
